IMP biosynthesis via de novo pathway in Trichococcus pasteurii

Class: Purine metabolism. Proteins placed by automatic annotation (unreviewed entries).

Sub-pathway: IMP from 5-formamido-1-(5-phospho-D-ribosyl)imidazole-4-carboxamide
Step 1 of 1: IMP cyclohydrolase (EC 3.5.4.10); phosphoribosylaminoimidazolecarboxamide formyltransferase (EC 2.1.2.3). Genes: purH (TPAS_1765, A0A1W1IGD3)
  IMP + H2O = 5-formamido-1-(5-phospho-D-ribosyl)imidazole-4-carboxamide [RHEA:18445]
  (6R)-10-formyltetrahydrofolate + 5-amino-1-(5-phospho-beta-D-ribosyl)imidazole-4-carboxamide = 5-formamido-1-(5-phospho-D-ribosyl)imidazole-4-carboxamide + (6S)-5,6,7,8-tetrahydrofolate [RHEA:22192]

Sub-pathway: N(1)-(5-phospho-D-ribosyl)glycinamide from 5-phospho-alpha-D-ribose 1-diphosphate
Step 1 of 2: amidophosphoribosyltransferase (EC 2.4.2.14). Genes: purF (TPAS_1762, A0A1W1IGP1)
  5-phospho-beta-D-ribosylamine + L-glutamate + diphosphate = 5-phospho-alpha-D-ribose 1-diphosphate + L-glutamine + H2O [RHEA:14905]
Step 2 of 2: phosphoribosylamine--glycine ligase (EC 6.3.4.13). Genes: purD (TPAS_1766, A0A1W1IGE4)
  5-phospho-beta-D-ribosylamine + glycine + ATP = N(1)-(5-phospho-beta-D-ribosyl)glycinamide + ADP + phosphate + H(+) [RHEA:17453]

Sub-pathway: N(2)-formyl-N(1)-(5-phospho-D-ribosyl)glycinamide from N(1)-(5-phospho-D-ribosyl)glycinamide (10-formyl THF route)
Step 1 of 1: phosphoribosylglycinamide formyltransferase 1 (EC 2.1.2.2). Genes: purN (TPAS_1764, A0A1W1IH13)
  N(1)-(5-phospho-beta-D-ribosyl)glycinamide + (6R)-10-formyltetrahydrofolate = N(2)-formyl-N(1)-(5-phospho-beta-D-ribosyl)glycinamide + (6S)-5,6,7,8-tetrahydrofolate + H(+) [RHEA:15053]

Sub-pathway: 5-amino-1-(5-phospho-D-ribosyl)imidazole from N(2)-formyl-N(1)-(5-phospho-D-ribosyl)glycinamide
Step 1 of 2: phosphoribosylformylglycinamidine synthase (EC 6.3.5.3). Genes: purS (TPAS_1759, A0A1W1IGC8), purL (TPAS_1761, A0A1W1IGJ7)
  N(2)-formyl-N(1)-(5-phospho-beta-D-ribosyl)glycinamide + L-glutamine + ATP + H2O = 2-formamido-N(1)-(5-O-phospho-beta-D-ribosyl)acetamidine + L-glutamate + ADP + phosphate + H(+) [RHEA:17129]
Step 1 of 2: phosphoribosylformylglycinamidine synthase (EC 6.3.5.3); glutaminase (EC 3.5.1.2). Genes: purQ (TPAS_1760, A0A1W1IGQ0)
  N(2)-formyl-N(1)-(5-phospho-beta-D-ribosyl)glycinamide + L-glutamine + ATP + H2O = 2-formamido-N(1)-(5-O-phospho-beta-D-ribosyl)acetamidine + L-glutamate + ADP + phosphate + H(+) [RHEA:17129]
  L-glutamine + H2O = L-glutamate + NH4(+) [RHEA:15889]
Step 2 of 2: phosphoribosylformylglycinamidine cyclo-ligase (EC 6.3.3.1). Genes: purM (TPAS_1763, A0A1W1IGD0)
  2-formamido-N(1)-(5-O-phospho-beta-D-ribosyl)acetamidine + ATP = 5-amino-1-(5-phospho-beta-D-ribosyl)imidazole + ADP + phosphate + H(+) [RHEA:23032]

Sub-pathway: 5-amino-1-(5-phospho-D-ribosyl)imidazole-4-carboxylate from 5-amino-1-(5-phospho-D-ribosyl)imidazole (N5-CAIR route)
Step 1 of 2: 5-(carboxyamino)imidazole ribonucleotide synthase (EC 6.3.4.18). Genes: purK (TPAS_1756, A0A1W1IGD5), purK (TPAS_2160, A0A1W1IHN3)
  5-amino-1-(5-phospho-beta-D-ribosyl)imidazole + hydrogencarbonate + ATP = 5-carboxyamino-1-(5-phospho-D-ribosyl)imidazole + ADP + phosphate + 2 H(+) [RHEA:19317]
Step 2 of 2: 5-(carboxyamino)imidazole ribonucleotide mutase (EC 5.4.99.18). Genes: purE (TPAS_1755, A0A1W1IGC5)
  5-carboxyamino-1-(5-phospho-D-ribosyl)imidazole + H(+) = 5-amino-1-(5-phospho-D-ribosyl)imidazole-4-carboxylate [RHEA:13193]

Sub-pathway: 5-amino-1-(5-phospho-D-ribosyl)imidazole-4-carboxamide from 5-amino-1-(5-phospho-D-ribosyl)imidazole-4-carboxylate
Step 1 of 2: phosphoribosylaminoimidazolesuccinocarboxamide synthase (EC 6.3.2.6). Genes: purC (TPAS_1758, A0A1W1IGC9)
  5-amino-1-(5-phospho-D-ribosyl)imidazole-4-carboxylate + L-aspartate + ATP = (2S)-2-[5-amino-1-(5-phospho-beta-D-ribosyl)imidazole-4-carboxamido]succinate + ADP + phosphate + 2 H(+) [RHEA:22628]
Step 2 of 2: adenylosuccinate lyase (EC 4.3.2.2). Genes: TPAS_1757 (A0A1W1IGE2)
  N(6)-(1,2-dicarboxyethyl)-AMP = fumarate + AMP [RHEA:16853]
  (2S)-2-[5-amino-1-(5-phospho-beta-D-ribosyl)imidazole-4-carboxamido]succinate = 5-amino-1-(5-phospho-beta-D-ribosyl)imidazole-4-carboxamide + fumarate [RHEA:23920]

Not placed at a step:
Other members. Genes: TPAS_2060 (A0A1W1IHC9)
